# RNA processing > organelle machinery > RNA modification > C-to-U RNA editing > PPR-type RNA editing factor activities > RNA editing factor (SLG1)

Organism: Avicennia marina
Source: MapMan bin assignment (PLAZA 5.0)

Genes assigned to this bin (1):
- MSTRG.27992

Identifier: 16.11.3.3.4.31
Parent bin: RNA processing > organelle machinery > RNA modification > C-to-U RNA editing > PPR-type RNA editing factor activities
